Formaldehyde degradation in Pararhizobium polonicum

Class: One-carbon metabolism. Proteins placed by automatic annotation (unreviewed entries).

Sub-pathway: formate from formaldehyde (glutathione route)
Step 1 of 3: S-(hydroxymethyl)glutathione synthase (EC 4.4.1.22). Genes: gfa (ADU59_16365, A0A1C7NZ50)
  S-(hydroxymethyl)glutathione = glutathione + formaldehyde [RHEA:22488]
